Methane metabolism - Sphingomonas aliaeris
KEGG pathway sari00680
Organism: Sphingomonas aliaeris (Prokaryotes > Bacteria > Alphaproteobacteria > Sphingomonas)
Genes are placed on KEGG's reference pathway by orthology. The organism may not use every step.
Class: Metabolism > Energy metabolism

Serine biosynthesis, glycerate-3P => serine (module M00020, complete in this genome):
1. 3-Phospho-D-glycerate => 3-Phosphonooxypyruvate. 3-Phospho-D-glycerate + NAD+ <=> 3-Phosphonooxypyruvate + NADH + H+ (R01513, EC 1.1.1.95). Catalysed by D-3-phosphoglycerate dehydrogenase / 2-oxoglutarate reductase: H5J25_03270.
2. 3-Phosphonooxypyruvate => O-Phospho-L-serine. O-Phospho-L-serine + 2-Oxoglutarate <=> 3-Phosphonooxypyruvate + L-Glutamate (R04173, EC 2.6.1.52). Catalysed by phosphoserine aminotransferase: H5J25_03265.
3. O-Phospho-L-serine => L-Serine. O-Phospho-L-serine + H2O <=> L-Serine + Orthophosphate (R00582, EC 3.1.3.3). Catalysed by phosphoserine phosphatase: serB (H5J25_11225).

Further reactions:
Glycine => L-Serine. 5,10-Methylenetetrahydrofolate + Glycine + H2O <=> Tetrahydrofolate + L-Serine (R00945, EC 2.1.2.1). Catalysed by glycine hydroxymethyltransferase: H5J25_18155.
2-Phospho-D-glycerate <=> Phosphoenolpyruvate. 2-Phospho-D-glycerate <=> Phosphoenolpyruvate + H2O (R00658, EC 4.2.1.11). Catalysed by enolase 1/2/3: eno (H5J25_08555).
Phosphoenolpyruvate => Oxaloacetate. Orthophosphate + Oxaloacetate <=> H2O + Phosphoenolpyruvate + CO2 (R00345, EC 4.1.1.31). Catalysed by phosphoenolpyruvate carboxylase: ppc (H5J25_18120).
Oxaloacetate => (S)-Malate. (S)-Malate + NAD+ <=> Oxaloacetate + NADH + H+ (R00342, EC 1.1.1.37). Catalysed by malate dehydrogenase: mdh (H5J25_03655).
Acetate <=> Acetyl-CoA. ATP + Acetate + CoA <=> AMP + Diphosphate + Acetyl-CoA (R00235, EC 6.2.1.1). Catalysed by acetyl-CoA synthetase: acs (H5J25_08940).
(2R)-3-Sulfolactate => 3-Sulfopyruvate. (2R)-3-Sulfolactate + NAD+ <=> 3-Sulfopyruvate + NADH + H+ (R07136, EC 1.1.1.37). Catalysed by malate dehydrogenase: mdh.
Glycerone phosphate <=> D-Fructose 1,6-bisphosphate. D-Fructose 1,6-bisphosphate <=> Glycerone phosphate + D-Glyceraldehyde 3-phosphate (R01068, EC 4.1.2.13). Catalysed by fructose-bisphosphate aldolase, class I: H5J25_11660.
D-Fructose 1,6-bisphosphate => D-Fructose 6-phosphate. D-Fructose 1,6-bisphosphate + H2O <=> D-Fructose 6-phosphate + Orthophosphate (R00762, EC 3.1.3.11). Catalysed by fructose-1,6-bisphosphatase II / sedoheptulose-1,7-bisphosphatase: glpX (H5J25_13000).
L-Serine => 5,10-Methylenetetrahydromethanopterin. L-Serine + 5,6,7,8-Tetrahydromethanopterin <=> 5,10-Methylenetetrahydromethanopterin + Glycine + H2O (R09099, EC 2.1.2.1). Catalysed by glycine hydroxymethyltransferase: H5J25_18155.
2-Phospho-D-glycerate <=> 3-Phospho-D-glycerate (R01518, EC 5.4.2.11). Catalysed by 2,3-bisphosphoglycerate-dependent phosphoglycerate mutase: gpmA (H5J25_14400).
S-(Hydroxymethyl)glutathione => S-Formylglutathione. S-(Hydroxymethyl)glutathione + NAD+ <=> S-Formylglutathione + NADH + H+ (R06983, EC 1.1.1.284). Catalysed by S-(hydroxymethyl)glutathione dehydrogenase / alcohol dehydrogenase: H5J25_11780, H5J25_14065, H5J25_20335.
S-Formylglutathione => Formate. S-Formylglutathione + H2O <=> Formate + Glutathione (R00527, EC 3.1.2.12). Catalysed by S-formylglutathione hydrolase: fghA (H5J25_20325).

Modules complete in this genome:
Serine biosynthesis, glycerate-3P => serine (M00020)
